Organism: Cytobacillus solani. Proteins placed by automatic annotation (unreviewed entries).

Sub-pathway: L-cysteine from L-serine
Step 1 of 2: serine O-acetyltransferase (EC 2.3.1.30). Genes: AN957_00360 (A0A0Q3T5H8)
  L-serine + acetyl-CoA = O-acetyl-L-serine + CoA [RHEA:24560]
Step 2 of 2: cysteine synthase (EC 2.5.1.47). Genes: AN957_00255 (A0A0Q3RCK2)
  O-acetyl-L-serine + hydrogen sulfide = L-cysteine + acetate [RHEA:14829]

Pathway: L-cysteine biosynthesis (amino-acid biosynthesis) in Cytobacillus solani.
